Pathway: Sulfur relay system - Xylella fastidiosa M12
KEGG pathway xfm04122
Organism: Xylella fastidiosa M12 (Prokaryotes > Bacteria > other Gammaproteobacteria > Xylella)
Derived from the reference map by orthology, which does not show that the pathway is active here.
Class: Genetic Information Processing > Folding, sorting and degradation

Genes
  Xfasm12_0783: tRNA (5-methylaminomethyl-2-thiouridylate)-methyltransferase [K00566; EC 2.8.1.13]
  Xfasm12_1774: molybdopterin biosynthesis protein [K21147; EC 2.7.7.80, 2.7.7.-, 2.8.1.11, 2.8.1.-]
